L-histidine degradation into L-glutamate in Streptomyces griseoflavus Tu4000

Class: Amino-acid degradation. Proteins placed by automatic annotation (unreviewed entries).

Sub-pathway: N-formimidoyl-L-glutamate from L-histidine
Step 1 of 3: histidine ammonia-lyase (EC 4.3.1.3). Genes: SSRG_02296 (D9XTH9)
  L-histidine = trans-urocanate + NH4(+) [RHEA:21232]
Step 2 of 3: urocanate hydratase (EC 4.2.1.49). Genes: hutU (SSRG_03790, D9XWQ7)
  4-imidazolone-5-propanoate = trans-urocanate + H2O [RHEA:13101]
Step 3 of 3: imidazolonepropionase (EC 3.5.2.7). Genes: hutI (SSRG_03793, D9XWR0)
  4-imidazolone-5-propanoate + H2O = N-formimidoyl-L-glutamate [RHEA:23660]
